Organism: Pseudoclavibacter Marseille-Q3772, genome GCF_916618895.1 (Actinomycetota); 7 of 8 orthologous groups of one pathway present.

- Zwf, Glucose-6-phosphate dehydrogenase (COG0364; EC 1.1.1.49): LG370_RS01990 (WP_225751169.1, 513 aa)
- Pgl, 6-phosphogluconolactonase (COG0363; EC 3.1.1.31): LG370_RS02000 (WP_225751171.1, 258 aa)
- Gnd, 6-phosphogluconate dehydrogenase (COG0362; EC 1.1.1.44): LG370_RS00070 (WP_225750812.1, 483 aa)
- Rpe, Ribulose-5-phosphate 3-epimerase (COG0036; EC 5.1.3.1): LG370_RS02190 (WP_225751204.1, 219 aa)
- RpiB, Ribose 5-phosphate isomerase B (COG0698; EC 5.3.1.6): LG370_RS04075 (WP_225751535.1, 174 aa)
- TktA, Transketolase (COG0021; EC 2.2.1.1): LG370_RS01975 (WP_225751166.1, 692 aa)
- TalB, Transaldolase (COG0176; EC 2.2.1.2): LG370_RS01980 (WP_225751167.1, 369 aa)
Not found in this genome: RpiA (COG0120)

Pathway or system: Pentose phosphate pathway.
